# Folate transport and metabolism - Caldicellulosiruptor morganii
KEGG pathway cmor04981
Organism: Caldicellulosiruptor morganii (Prokaryotes > Bacteria > other Bacillota > Caldicellulosiruptor)
Genes are placed on KEGG's reference pathway by orthology. The organism may not use every step.
Class: Organismal Systems > Digestive system

[Genes]
* OTK00_001042: serine hydroxymethyltransferase [K00600; EC 2.1.2.1]
* OTK00_000563: dihydropteroate synthase [K00548; EC 2.1.1.13]
